Organism: Chlamydomonas reinhardtii
Source: MapMan bin assignment (MapMan 3, JGI v5.5)

Bromodomain proteins (1):
CHLRE_01g038151v5

MapMan bin: cell > division;protein > degradation > ubiquitin > proteasom;RNA > regulation of transcription
Parent bin: cell > division;protein > degradation > ubiquitin > proteasom;RNA
Child terms with annotated genes: cell > division;protein > degradation > ubiquitin > proteasom;RNA > regulation of transcription > bromodomain proteins (1)
